MapMan bin: Phytohormone action > strigolactone > biosynthesis > carotenoid isomerase (DWARF27)
Species: Hordeum vulgare
Database: MapMan bin assignment (PLAZA 5.0)
Identifier: 11.9.1.1
Parent bin: Phytohormone action > strigolactone > biosynthesis

Genes assigned to this bin (1):
- Horvu_MOREX_7H01G579600
